5-phospho-alpha-D-ribose 1-diphosphate biosynthesis in Sediminihaliea albiluteola

Class: Metabolic intermediate biosynthesis. Proteins placed by automatic annotation (unreviewed entries).

Sub-pathway: 5-phospho-alpha-D-ribose 1-diphosphate from D-ribose 5-phosphate (route I)
Step 1 of 1: ribose-phosphate diphosphokinase (EC 2.7.6.1). Genes: prs (H2508_07865, A0A7W2TW29)
  D-ribose 5-phosphate + ATP = 5-phospho-alpha-D-ribose 1-diphosphate + AMP + H(+) [RHEA:15609]
